EMBL GEMs Anaerocolumna jejuensis DSM 15929: Cofactor and Prosthetic Group Biosynthesis
Organism: Anaerocolumna jejuensis DSM 15929
95 reactions and 78 genes.
The model file names no subsystems; reactions are grouped by the subsystem or pathway that their identifiers have in BiGG, VMH, KEGG or MetaCyc, so a group may be only a fragment of its pathway.

- Apoprotein + CoA -> Acyl carrier protein + H+ + Adenosine 3',5'-bisphosphate in the cytosol. Acyl-carrier protein synthase (EC 2.7.8.7), encoded by WP_073273848.1.
- L-Aspartate + H+ -> Beta-Alanine + CO2 in the cytosol. Aspartate 1-decarboxylase (EC 4.1.1.15), encoded by WP_084124367.1.
- Beta-Alanine + ATP + (R)-Pantoate -> AMP + H+ + (R)-Pantothenate + Diphosphate in the cytosol. Pantothenate synthase (EC 6.3.2.1), encoded by WP_073278084.1.
- ATP + (R)-Pantothenate -> D-4'-Phosphopantothenate + ADP + H+ in the cytosol. Pantothenate kinase (EC 2.7.1.33), encoded by WP_073276471.1 or WP_073279202.1.
- D-4'-Phosphopantothenate + CTP + L-Cysteine -> N-((R)-4-Phosphopantothenoyl)-L-cysteine + CMP + H+ + Diphosphate in the cytosol. Phosphopantothenate-cysteine ligase (EC 6.3.2.5), encoded by WP_073278067.1 or WP_073278068.1.
- N-((R)-4-Phosphopantothenoyl)-L-cysteine + H+ -> CO2 + Pantetheine 4'-phosphate in the cytosol. Phosphopantothenoylcysteine decarboxylase (EC 4.1.1.36), encoded by WP_073278067.1 or WP_073278068.1.
- ATP + H+ + Pantetheine 4'-phosphate -> Dephospho-CoA + Diphosphate in the cytosol. Pantetheine-phosphate adenylyltransferase (EC 2.7.7.3), encoded by WP_073274447.1.
- ATP + Dephospho-CoA -> ADP + CoA + H+ in the cytosol. Dephospho-CoA kinase (EC 2.7.1.24), encoded by WP_084123956.1.
- L-Aspartate + O2 -> H+ + Hydrogen peroxide + Iminoaspartate in the cytosol. L-aspartate oxidase (EC 1.4.3.16), no gene assigned.
- Dihydroxyacetone phosphate + Iminoaspartate -> 2 H2O + Phosphate + Quinolinate in the cytosol. Quinolinate synthase (EC 2.5.1.72), encoded by WP_073275215.1.
- 2 H+ + 5-Phospho-alpha-D-ribose 1-diphosphate + Quinolinate -> CO2 + Nicotinate D-ribonucleotide + Diphosphate in the cytosol. Nicotinate-nucleotide diphosphorylase (carboxylating) (EC 2.4.2.19), encoded by WP_073274817.1.
- Dethiobiotin + 2 Sulfur <-> Biotin + Hydrogen sulfide in the cytosol. Biotin synthase (EC 2.8.1.6), encoded by WP_073277010.1.
- D-Ribulose 5-phosphate -> 3,4-dihydroxy-2-butanone 4-phosphate + Formate + H+ in the cytosol. 3,4-Dihydroxy-2-butanone-4-phosphate synthase (EC 4.1.99.12), encoded by WP_073271651.1.
- 4-(1-D-Ribitylamino)-5-aminouracil + 3,4-dihydroxy-2-butanone 4-phosphate -> 6,7-Dimethyl-8-(1-D-ribityl)lumazine + 2 H2O + Phosphate in the cytosol. Riboflavin synthase (EC 2.5.1.78), encoded by WP_073271648.1 or (WP_073271648.1 and WP_073271653.1).
- 2 6,7-Dimethyl-8-(1-D-ribityl)lumazine -> 4-(1-D-Ribitylamino)-5-aminouracil + Riboflavin in the cytosol. Riboflavin synthase (EC 2.5.1.9), encoded by WP_073271648.1 or (WP_073271648.1 and WP_073271653.1).
- ATP + Riboflavin -> ADP + FMN + H+ in the cytosol. Riboflavin kinase (EC 2.7.1.26), encoded by WP_073273988.1 or WP_084124581.1.
- ATP + FMN + H+ -> FAD + Diphosphate in the cytosol. FMN adenylyltransferase (EC 2.7.7.2), encoded by WP_084124581.1.
- FMN + H+ + NADH -> Reduced FMN + NAD+ in the cytosol. FMN reductase (EC 1.5.1.42), encoded by WP_073276335.1 or WP_073278104.1.
- FMN + H+ + NADPH -> Reduced FMN + NADP+ in the cytosol. FMN reductase (EC 1.5.1.39), encoded by WP_073278104.1.
- D-Erythrose 4-phosphate + H2O + NAD+ <-> 4-Phospho-D-erythronate + 2 H+ + NADH in the cytosol. Erythrose 4-phosphate dehydrogenase (EC 1.2.1.72), no gene assigned.
- 4-Phospho-D-erythronate + NAD+ <-> H+ + NADH + 2-Oxo-3-hydroxy-4-phosphobutanoate in the cytosol. Erythronate 4-phosphate (4per) dehydrogenase (EC 1.1.1.290), encoded by WP_073279534.1.
- L-Glutamate + 2-Oxo-3-hydroxy-4-phosphobutanoate <-> 2-Oxoglutarate + O-Phospho-4-hydroxy-L-threonine in the cytosol. O-Phospho-4-hydroxy-L-threonine:2-oxoglutarate aminotransferase (EC 2.6.1.52), encoded by WP_073278378.1.
- H2O + O-Phospho-4-hydroxy-L-threonine -> 4-Hydroxy-L-threonine + Phosphate in the cytosol. 4-Hydroxy-L-threonine synthase (EC 4.2.3.1), encoded by WP_073277486.1.
- 4-Hydroxy-L-threonine + ATP -> ADP + H+ + O-Phospho-4-hydroxy-L-threonine in the cytosol. 4-Hydroxy-L-threonine kinase (EC 2.7.1), no gene assigned.
- ATP + GDP -> AMP + H+ + Guanosine 3',5'-bis(diphosphate) in the cytosol. GDP diphosphokinase (EC 2.7.6.5), encoded by WP_073275733.1.
- H2O + Guanosine 3',5'-bis(diphosphate) -> GDP + Diphosphate in the cytosol. Guanosine-3',5'-bis(diphosphate) 3'-diphosphatase (EC 3.1.7.2), no gene assigned.
- Oxidized glutathione + H+ + NADPH <-> 2 Reduced glutathione + NADP+ in the cytosol. Glutathione oxidoreductase (EC 1.8.1.7), no gene assigned.
- Formaldehyde + Reduced glutathione <-> Hydroxymethylglutathione in the cytosol. Formaldehyde glutathione ligase (spontaneous) (EC 4.4.1.22), spontaneous (no gene).
- Hydroxymethylglutathione + NAD+ <-> S-Formylglutathione + H+ + NADH in the cytosol. Formaldehyde dehydrogenase (EC 1.1.1, 1.1.1.284), no gene assigned.
- S-Formylglutathione + H2O -> Formate + Reduced glutathione + H+ in the cytosol. S-Formylglutathione hydralase (EC 3.1.2.12), encoded by WP_073274623.1 or WP_073277386.1 or WP_073277388.1.
- GTP + H2O -> 2-Amino-4-hydroxy-6-(erythro-1,2,3-trihydroxypropyl)dihydropteridine triphosphate + Formate + H+ in the cytosol. GTP cyclohydrolase I (EC 3.5.4.16), encoded by WP_073280496.1.
- 2-Amino-4-hydroxy-6-(erythro-1,2,3-trihydroxypropyl)dihydropteridine triphosphate + H2O -> Dihydroneopterin monophosphate + H+ + Diphosphate in the cytosol. Dihydroneopterin triphosphate pyrophosphatase (EC 3.6.1.67), encoded by WP_073272311.1 or WP_073280315.1 or WP_084124216.1.
- Dihydroneopterin monophosphate + H2O -> Dihydroneopterin + Phosphate in the cytosol. Dihydroneopterin monophosphate dephosphorylase (EC 3.6.1.-), encoded by WP_073272311.1 or WP_073277784.1.
- Dihydroneopterin <-> 6-hydroxymethyl dihydropterin + Glycolaldehyde in the cytosol. Dihydroneopterin aldolase reversible (EC 4.1.2.25), no gene assigned.
- 6-hydroxymethyl dihydropterin + ATP -> 6-hydroxymethyl-dihydropterin pyrophosphate + AMP + H+ in the cytosol. 6-hydroxymethyl-dihydropterin pyrophosphokinase (EC 2.7.6.3), encoded by WP_073280498.1.
- 4-Aminobenzoate + 6-hydroxymethyl-dihydropterin pyrophosphate -> Dihydropteroate + Diphosphate in the cytosol. Dihydropteroate synthase (EC 2.5.1.15), encoded by WP_073280512.1.
- ATP + Dihydropteroate + L-Glutamate -> ADP + 7,8-Dihydrofolate + H+ + Phosphate in the cytosol. Dihydrofolate synthase (EC 6.3.2.17), encoded by WP_073273515.1.
- 7,8-Dihydrofolate + H+ + NADPH <-> NADP+ + 5,6,7,8-Tetrahydrofolate in the cytosol. Dihydrofolate reductase (EC 1.5.1.3), encoded by WP_073277236.1 or WP_073280466.1.
- GTP + 3 H2O -> 2,5-Diamino-6-(ribosylamino)-4-(3H)-pyrimidinone 5'-phosphate + Formate + 2 H+ + Diphosphate in the cytosol. GTP cyclohydrolase II (25drapp) (EC 3.5.4.25), encoded by WP_073271651.1.
- 2,5-Diamino-6-(ribosylamino)-4-(3H)-pyrimidinone 5'-phosphate + H+ + H2O -> 5-Amino-6-(5'-phosphoribosylamino)uracil + Ammonium in the cytosol. Diaminohydroxyphosphoribosylaminopryrimidine deaminase (25drapp) (EC 3.5.4.26), encoded by WP_073271656.1.
- 5-Amino-6-(5'-phosphoribosylamino)uracil + H+ + NADPH -> 5-Amino-6-(5'-phosphoribitylamino)uracil + NADP+ in the cytosol. 5-amino-6-(5-phosphoribosylamino)uracil reductase (EC 1.1.1.193), encoded by WP_073271656.1 or WP_073278348.1.
- 5-Amino-6-(5'-phosphoribitylamino)uracil + H2O -> 4-(1-D-Ribitylamino)-5-aminouracil + Phosphate in the cytosol. Pyrimidine phosphatase (EC 3.1.3.-), no gene assigned.
- ATP + GTP -> AMP + Guanosine 3'-diphosphate 5'-triphosphate + H+ in the cytosol. GTP diphosphokinase (EC 2.7.6.5), encoded by WP_073273994.1 or WP_073275733.1.
- Guanosine 3'-diphosphate 5'-triphosphate + H2O -> GTP + Diphosphate in the cytosol. Guanosine 3'-diphosphate 5'-triphosphate 3'-diphosphatase (EC 3.1.7.2), no gene assigned.
- 4-Amino-5-hydroxymethyl-2-methylpyrimidine + ATP -> 4-Amino-2-methyl-5-phosphomethylpyrimidine + ADP + H+ in the cytosol. Hydroxymethylpyrimidine kinase (ATP) (EC 2.7.1.49), encoded by WP_073276292.1 or WP_073276664.1.
- 4-Amino-2-methyl-5-phosphomethylpyrimidine + ATP -> 2-Methyl-4-amino-5-hydroxymethylpyrimidine diphosphate + ADP in the cytosol. Phosphomethylpyrimidine kinase (EC 2.7.4.7), encoded by WP_073276292.1.
- 2-Methyl-4-amino-5-hydroxymethylpyrimidine diphosphate + 4-Methyl-5-(2-phosphoethyl)-thiazole + H+ -> Diphosphate + Thiamin monophosphate in the cytosol. Thiamine-phosphate diphosphorylase (EC 2.5.1.3), encoded by WP_073276032.1 or WP_073276292.1.
- ATP + Thiamin monophosphate -> ADP + Thiamine diphosphate in the cytosol. Thiamine-phosphate kinase (EC 2.7.4.16), encoded by WP_084124755.1.
- ATP + Lipoate -> Lipoyl-AMP + Diphosphate in the cytosol. Lipoate-ATP adenylate transferase (EC 2.7.7.63), encoded by WP_073278318.1.
- Lipoyl-AMP -> AMP + Lipoate (protein bound) in the cytosol. Lipoyl-adenylate protein ligase, encoded by WP_073278318.1.
- 3-Methyl-2-oxobutanoate + H2O + 5,10-Methylenetetrahydrofolate -> 2-Dehydropantoate + 5,6,7,8-Tetrahydrofolate in the cytosol. 3-methyl-2-oxobutanoate hydroxymethyltransferase (EC 2.1.2.11), encoded by WP_073278085.1.
- 2-Dehydropantoate + H+ + NADPH -> NADP+ + (R)-Pantoate in the cytosol. 2-dehydropantoate 2-reductase (EC 1.1.1.169), encoded by WP_073273529.1.
- H2O + NAD+ -> AMP + 2 H+ + NMN in the cytosol. NAD diphosphatase (EC 3.6.1.9), encoded by WP_073272635.1 or WP_073279320.1.
- ATP + H+ + NMN -> NAD+ + Diphosphate in the cytosol. Nicotinamide-nucleotide adenylyltransferase (EC 2.7.7.18), encoded by WP_073271950.1.
- ATP + NAD+ -> ADP + H+ + NADP+ in the cytosol. NAD kinase (EC 2.7.1.23), encoded by WP_073273575.1.
- ATP + Deamino-NAD+ + Ammonium -> AMP + H+ + NAD+ + Diphosphate in the cytosol. NAD synthase (nh3) (EC 6.3.1.5), encoded by WP_073278042.1.
- H2O + Nicotinamide -> Nicotinate + Ammonium in the cytosol. Nicotinamidase (EC 3.5.1.19), encoded by WP_073273802.1.
- O-Succinylbenzoyl-CoA -> CoA + 1,4-Dihydroxy-2-naphthoate in the cytosol. Naphthoate synthase (EC 4.1.3.36), no gene assigned.
- 1,4-Dihydroxy-2-naphthoate + All-trans-Octaprenyl diphosphate -> 2-Demethylmenaquinone 8 + CO2 + H+ + Diphosphate in the cytosol. 1,4-dihydroxy-2-naphthoate octaprenyltransferase, encoded by WP_073279897.1.
- 2-Demethylmenaquinone 8 + S-Adenosyl-L-methionine -> S-Adenosyl-L-homocysteine + H+ + Menaquinone 8 in the cytosol. S-adenosylmethione:2-demethylmenaquinone methyltransferase, encoded by WP_073274719.1.
- 1,4-Dihydroxy-2-naphthoate + H+ + All-trans-Octaprenyl diphosphate -> 2-Demethylmenaquinol 8 + CO2 + Diphosphate in the cytosol. 1,4-dihydroxy-2-naphthoate octaprenyltransferase (EC 2.5.1.74), encoded by WP_073273452.1 and WP_073273915.1.
- 2-Demethylmenaquinol 8 + S-Adenosyl-L-methionine -> S-Adenosyl-L-homocysteine + H+ + Menaquinol 8 in the cytosol. S-adenosylmethione:2-demthylmenaquinole methyltransferase (menaquinone 8) (EC 2.1.1.163), encoded by WP_073274719.1 or WP_084124553.1 or WP_084124843.1.
- ATP + H+ + Octanoate (n-C8:0) -> AMP + Octanoate (protein bound) + Diphosphate in the cytosol. Octanoate non-lipoylated apo domain ligase, encoded by WP_073278318.1.
- [4Fe-4S] iron-sulfur cluster + 2 S-Adenosyl-L-methionine + H+ + NAD+ + Octanoate (protein bound) -> [2Fe-2S] iron-sulfur cluster + 2 5'-Deoxyadenosine + 2 Fe2+ + Lipoate (protein bound) + 2 L-Methionine + NADH in the cytosol. Lipoate synthase, no gene assigned.
- [2Fe-2S] iron-sulfur cluster + S-Adenosyl-L-methionine + Dethiobiotin -> [2Fe-1S] desulfurated iron-sulfur cluster + Biotin + 5'-Deoxyadenosine + H+ + L-Methionine in the cytosol. Biotin synthase, no gene assigned.
- [2Fe-1S] desulfurated iron-sulfur cluster + IscS with bound sulfur + IscU scaffold protein -> 4 H+ + IscS sulfur acceptor protein + IscU with bound [2Fe-2S] cluster in the cytosol. ISC [2Fe-2S] regeneration, encoded by (WP_073272391.1 and WP_073272392.1) or (WP_073272391.1 and WP_073272761.1).
- L-Cysteine + IscS sulfur acceptor protein -> L-Alanine + IscS with bound sulfur in the cytosol. ISC Cysteine desulfuration, encoded by WP_073272392.1 or WP_073272761.1.
- L-Alanine + Pyridoxal 5'-phosphate -> Pyridoxamine 5'-phosphate + Pyruvate in the cytosol. Alanine transaminase, encoded by WP_073278496.1.
- H2O + Pyridoxamine 5'-phosphate -> Phosphate + Pyridoxamine in the cytosol. Hypothetical enyme (EC 3.1.3.74), no gene assigned.
- ATP + Pyridoxamine -> ADP + H+ + Pyridoxamine 5'-phosphate in the cytosol. Pyridoxamine kinase (EC 2.7.1.35), encoded by WP_073276664.1.
- H2O + O2 + Pyridoxamine 5'-phosphate -> Hydrogen peroxide + Ammonium + Pyridoxal 5'-phosphate in the cytosol. Pyridoxamine 5'-phosphate oxidase (EC 1.4.3.5), encoded by WP_073273850.1.
- D-Alanine + Pyridoxal 5'-phosphate -> Pyridoxamine 5'-phosphate + Pyruvate in the cytosol. D-alanine transaminase, encoded by WP_073278496.1.
- Glyceraldehyde 3-phosphate + H+ + Pyruvate -> CO2 + 1-deoxy-D-xylulose 5-phosphate in the cytosol. 1-deoxy-D-xylulose 5-phosphate synthase (EC 2.2.1.7), encoded by WP_073273931.1.
- 1-deoxy-D-xylulose 5-phosphate + H+ + NADPH -> 2-C-methyl-D-erythritol 4-phosphate + NADP+ in the cytosol. 1-deoxy-D-xylulose reductoisomerase (EC 1.1.1.267), encoded by WP_073274268.1.
- 2-C-methyl-D-erythritol 4-phosphate + CTP + H+ -> 4-(cytidine 5'-diphospho)-2-C-methyl-D-erythritol + Diphosphate in the cytosol. 2-C-methyl-D-erythritol 4-phosphate cytidylyltransferase (EC 2.7.7.60), encoded by WP_073280613.1.
- 4-(cytidine 5'-diphospho)-2-C-methyl-D-erythritol + ATP -> 2-phospho-4-(cytidine 5'-diphospho)-2-C-methyl-D-erythritol + ADP + H+ in the cytosol. 4-(cytidine 5'-diphospho)-2-C-methyl-D-erythritol kinase (EC 2.7.1.148), encoded by WP_073276056.1.
- 2-phospho-4-(cytidine 5'-diphospho)-2-C-methyl-D-erythritol -> 2-C-methyl-D-erythritol 2,4-cyclodiphosphate + CMP in the cytosol. 2-C-methyl-D-erythritol 2,4-cyclodiphosphate synthase (EC 4.6.1.12), encoded by WP_073279458.1.
- 2-C-methyl-D-erythritol 2,4-cyclodiphosphate + NADH -> 1-hydroxy-2-methyl-2-(E)-butenyl 4-diphosphate + H2O + NAD+ in the cytosol. 2C-methyl-D-erythritol 2,4 cyclodiphosphate dehydratase, encoded by WP_073274266.1.
- H+ + 1-hydroxy-2-methyl-2-(E)-butenyl 4-diphosphate + NADH -> Dimethylallyl diphosphate + H2O + NAD+ in the cytosol. 1-hydroxy-2-methyl-2-(E)-butenyl 4-diphosphate reductase (dmpp) (EC 1.17.1.2), encoded by WP_073272265.1.
- Dimethylallyl diphosphate + Isopentenyl diphosphate -> Geranyl diphosphate + Diphosphate in the cytosol. Dimethylallyltranstransferase (EC 2.5.1.1), encoded by WP_073273571.1.
- Geranyl diphosphate + Isopentenyl diphosphate -> Farnesyl diphosphate + Diphosphate in the cytosol. Geranyltranstransferase (EC 2.5.1.10), encoded by WP_073273571.1.
- Farnesyl diphosphate + 5 Isopentenyl diphosphate -> All-trans-Octaprenyl diphosphate + 5 Diphosphate in the cytosol. Octaprenyl pyrophosphate synthase (EC 2.5.1.90), no gene assigned.
- Farnesyl diphosphate + 8 Isopentenyl diphosphate -> 8 Diphosphate + Undecaprenyl diphosphate in the cytosol. Undecaprenyl diphosphate synthase (EC 2.5.1, 2.5.1.31, 2.5.1.), encoded by WP_073274583.1.
- H+ + 1-hydroxy-2-methyl-2-(E)-butenyl 4-diphosphate + NADH -> H2O + Isopentenyl diphosphate + NAD+ in the cytosol. 1-hydroxy-2-methyl-2-(E)-butenyl 4-diphosphate reductase (ipdp) (EC 1.17.1.2), encoded by WP_073272265.1.
- ATP + L-Cysteine + 1-deoxy-D-xylulose 5-phosphate + L-Tyrosine -> 4-Methyl-5-(2-phosphoethyl)-thiazole + L-Alanine + AMP + CO2 + H+ + H2O + Diphosphate + 4-Hydroxy-benzyl alcohol in the cytosol. Thiazole phosphate synthesis, encoded by WP_073277011.1 or (WP_073272760.1 and WP_073273818.1).
- H2O + Pyridoxal 5'-phosphate -> Phosphate + Pyridoxal in the cytosol. Pyridoxal 5-phosphate phosphatase (EC 3.1.3.74), encoded by WP_073273681.1 or WP_073274326.1.
- ATP + Pyridoxal -> ADP + H+ + Pyridoxal 5'-phosphate in the cytosol. Pyridoxal kinase (EC 2.7.1.35), encoded by WP_073276664.1.
- FADH2 + 2 Fe2+ + 2 IscS with bound sulfur + IscU with bound [2Fe-2S] cluster -> FAD + 6 H+ + 2 IscS sulfur acceptor protein + IscU with two bound [2Fe-2S] clusters in the cytosol. ISC [2Fe-2S] Synthesis II, encoded by WP_073272391.1 and WP_073272392.1.
- FADH2 + 2 H+ + IscU with two bound [2Fe-2S] clusters -> FAD + IscU with bound [4Fe-4S] cluster in the cytosol. ISC [4Fe-4S] Reduction, encoded by WP_073272391.1 or (WP_073272391.1 and WP_073272392.1).
- 4 H+ + IscU with bound [4Fe-4S] cluster -> [4Fe-4S] iron-sulfur cluster + IscU scaffold protein in the cytosol. ISC [4Fe-4S] Transfer, encoded by WP_073272391.1 and WP_073272392.1.
- 4 H+ + IscU with bound [2Fe-2S] cluster -> [2Fe-2S] iron-sulfur cluster + IscU scaffold protein in the cytosol. ISC [2Fe-2S] Transfer, encoded by WP_073272391.1 and WP_073272392.1.
- 5'-Deoxyadenosine + H2O -> 5'-deoxyribose + Adenine in the cytosol. 5'-deoxyadenosine nuclosidase, no gene assigned.
- ATP + N Ribosylnicotinamide C11H15N2O5 -> ADP + H+ + NMN in the cytosol. Ribosylnicotinamide kinase (EC 2.7.1.22), encoded by WP_073276950.1.
- H2O + Pyridoxine 5'-phosphate -> Phosphate + Pyridoxine in the cytosol. Pyridoxine 5-phosphate phosphatase (EC 3.1.3.74), encoded by WP_073273681.1.
- ATP + Pyridoxine -> ADP + H+ + Pyridoxine 5'-phosphate in the cytosol. Pyridoxine kinase (EC 2.7.1.35), encoded by WP_073276664.1.